A KEGG organism pathway
Organism: Yersinia similis (Prokaryotes > Bacteria > Enterobacteria > Yersinia)
The steps and any description are KEGG's general ones. This genome's genes are matched to them by orthology.

[Reaction sequence 1]
1. 3-Phospho-D-glycerate => 3-Phosphonooxypyruvate. 3-Phospho-D-glycerate + NAD+ <=> 3-Phosphonooxypyruvate + NADH + H+ (R01513, EC 1.1.1.95). Catalysed by D-3-phosphoglycerate dehydrogenase / 2-oxoglutarate reductase: BF17_15585, BF17_02250.
2. 3-Phosphonooxypyruvate => O-Phospho-L-serine. O-Phospho-L-serine + 2-Oxoglutarate <=> 3-Phosphonooxypyruvate + L-Glutamate (R04173, EC 2.6.1.52). Catalysed by phosphoserine aminotransferase: BF17_16130.
3. O-Phospho-L-serine => L-Serine. O-Phospho-L-serine + H2O <=> L-Serine + Orthophosphate (R00582, EC 3.1.3.3). Catalysed by phosphoserine phosphatase: serB (BF17_11205).

[Reaction sequence 2 (genes listed for only part of it)]
1. Formaldehyde => Glycerone. Reaction R01440. No gene is listed for this step.
2. Glycerone => Glycerone phosphate. Reaction R01011. No gene is listed for this step.
3. Glycerone phosphate <=> D-Fructose 1,6-bisphosphate. D-Fructose 1,6-bisphosphate <=> Glycerone phosphate + D-Glyceraldehyde 3-phosphate (R01068, EC 4.1.2.13). Catalysed by fructose-bisphosphate aldolase, class II: BF17_02280.
4. D-Fructose 1,6-bisphosphate => D-Fructose 6-phosphate. D-Fructose 1,6-bisphosphate + H2O <=> D-Fructose 6-phosphate + Orthophosphate (R00762, EC 3.1.3.11). Catalysed by fructose-1,6-bisphosphatase II: BF17_08345; fructose-1,6-bisphosphatase I: BF17_10500.

[Further reactions]
- Glycine => L-Serine. 5,10-Methylenetetrahydrofolate + Glycine + H2O <=> Tetrahydrofolate + L-Serine (R00945, EC 2.1.2.1). Catalysed by glycine hydroxymethyltransferase: BF17_00715.
- 2-Phospho-D-glycerate <=> Phosphoenolpyruvate. 2-Phospho-D-glycerate <=> Phosphoenolpyruvate + H2O (R00658, EC 4.2.1.11). Catalysed by enolase 1/2/3: eno (BF17_12080).
- Phosphoenolpyruvate => Oxaloacetate. Orthophosphate + Oxaloacetate <=> H2O + Phosphoenolpyruvate + CO2 (R00345, EC 4.1.1.31). Catalysed by phosphoenolpyruvate carboxylase: BF17_08490.
- Oxaloacetate => (S)-Malate. (S)-Malate + NAD+ <=> Oxaloacetate + NADH + H+ (R00342, EC 1.1.1.37). Catalysed by malate dehydrogenase: BF17_10515.
- Acetate <=> Acetyl phosphate. ATP + Acetate <=> ADP + Acetyl phosphate (R00315, EC 2.7.2.1). Catalysed by acetate kinase: BF17_22435.
- Acetyl phosphate <=> Acetyl-CoA. Acetyl-CoA + Orthophosphate <=> CoA + Acetyl phosphate (R00230, EC 2.3.1.8). Catalysed by phosphate acetyltransferase: BF17_22440.
- Acetate <=> Acetyl-CoA. ATP + Acetate + CoA <=> AMP + Diphosphate + Acetyl-CoA (R00235, EC 6.2.1.1). Catalysed by acetyl-CoA synthetase: BF17_09655.
- (2R)-3-Sulfolactate => 3-Sulfopyruvate. (2R)-3-Sulfolactate + NAD+ <=> 3-Sulfopyruvate + NADH + H+ (R07136, EC 1.1.1.37). Catalysed by malate dehydrogenase: BF17_10515.
- D-Fructose 6-phosphate => D-Fructose 1,6-bisphosphate. ATP + D-Fructose 6-phosphate <=> ADP + D-Fructose 1,6-bisphosphate (R00756, EC 2.7.1.11). Catalysed by 6-phosphofructokinase 1: BF17_08315.
- L-Serine => 5,10-Methylenetetrahydromethanopterin. L-Serine + 5,6,7,8-Tetrahydromethanopterin <=> 5,10-Methylenetetrahydromethanopterin + Glycine + H2O (R09099, EC 2.1.2.1). Catalysed by glycine hydroxymethyltransferase: BF17_00715.
- 2-Phospho-D-glycerate <=> 3-Phospho-D-glycerate (R01518, EC 5.4.2.11, 5.4.2.12). Catalysed by 2,3-bisphosphoglycerate-dependent phosphoglycerate mutase: gpmA (BF17_14720); 2,3-bisphosphoglycerate-independent phosphoglycerate mutase: BF17_08240; 2,3-bisphosphoglycerate-dependent phosphoglycerate mutase: BF17_11270.
- Formate => CO2. Formate + NAD+ <=> H+ + CO2 + NADH (R00519, EC 1.17.1.9). Catalysed by formate dehydrogenase major subunit: BF17_07450, BF17_07455; formate dehydrogenase iron-sulfur subunit: BF17_07445; formate dehydrogenase subunit gamma: BF17_07440.
- CO2 => Formate. CO2 + Hydrogen <=> Formate (R12754, EC 1.17.98.5). Catalysed by formate dehydrogenase (hydrogenase) / hydrogen-dependent carbon dioxide reductase: BF17_10185.
- Pyruvate => Phosphoenolpyruvate. ATP + Pyruvate + H2O <=> AMP + Phosphoenolpyruvate + Orthophosphate (R00199, EC 2.7.9.2). Catalysed by pyruvate, water dikinase: BF17_20690.
- S-(Hydroxymethyl)glutathione => S-Formylglutathione. S-(Hydroxymethyl)glutathione + NAD+ <=> S-Formylglutathione + NADH + H+ (R06983, EC 1.1.1.284). Catalysed by S-(hydroxymethyl)glutathione dehydrogenase / alcohol dehydrogenase: BF17_16935.
- S-Formylglutathione => Formate. S-Formylglutathione + H2O <=> Formate + Glutathione (R00527, EC 3.1.2.12). Catalysed by S-formylglutathione hydrolase: BF17_16930.

This pathway is Methane metabolism - Yersinia similis.
KEGG pathway ysi00680
Class: Metabolism > Energy metabolism

[Modules complete in this genome]
- Serine biosynthesis, glycerate-3P => serine (M00020)
